Organism: Certhia brachydactyla. Proteins placed by automatic annotation (unreviewed entries).

Member: palmitoyl-CoA hydrolase (EC 3.1.2.2). Genes: Acot11 (CERBRA_R05369, A0A7L1WU21)
  hexadecanoyl-CoA + H2O = hexadecanoate + CoA + H(+) [RHEA:16645]
  tetradecanoyl-CoA + H2O = tetradecanoate + CoA + H(+) [RHEA:40119]
  dodecanoyl-CoA + H2O = dodecanoate + CoA + H(+) [RHEA:30135]
  butanoyl-CoA + H2O = butanoate + CoA + H(+) [RHEA:40111]
Other members. Genes: Tmem189 (CERBRA_R06423, A0A7L1WA86)

Pathway: fatty acid metabolism (lipid metabolism) in Certhia brachydactyla.
